# Protein biosynthesis > cytosolic ribosome > small subunit (SSU) > SSU proteome > RPS21 component

Organism: Cyanidioschyzon merolae
Source: MapMan bin assignment (Mercator4 X4, Ensembl Plants 39)

Genes assigned to this bin (1):
- CYME_CMQ051C (40S ribosomal protein S21)

Identifier: 17.1.2.1.23
Parent bin: Protein biosynthesis > cytosolic ribosome > small subunit (SSU) > SSU proteome
